EMBL GEMs Hydrocarboniphaga effusa AP103: Glycerophospholipid metabolism
Organism: Hydrocarboniphaga effusa AP103
145 reactions and 22 genes.
The model file names no subsystems; reactions are grouped by the subsystem or pathway that their identifiers have in BiGG, VMH, KEGG or MetaCyc, so a group may be only a fragment of its pathway.

1. Acyl-(acyl carrier protein):phosphate acyltransferase (C12:0)
   Dodecanoyl-ACP (n-C12:0ACP) + H+ + Phosphate -> Acyl carrier protein + Dodecanoly-phosphate (n-C12:0)  (cytosol)
   Genes: WP_007186104.1 or (WP_007186104.1 and WP_007187010.1)

2. Acyl-phosphate:glycerol-3-phosphate acyltransferase (C12:0)
   Dodecanoly-phosphate (n-C12:0) + Glycerol 3-phosphate -> 1-dodecanoyl-sn-glycerol 3-phosphate + H+ + Phosphate  (cytosol)
   Genes: WP_007185419.1

3. 1-tetradecanoyl-sn-glycerol 3-phosphate O-acyltransferase (n-C12:0), EC 2.3.1.51
   1-dodecanoyl-sn-glycerol 3-phosphate + Dodecanoyl-ACP (n-C12:0ACP) -> Acyl carrier protein + 1,2-didodecanoyl-sn-glycerol 3-phosphate  (cytosol)
   Genes: WP_007186822.1

4. CDP-diacylglycerol synthetase (n-C12:0), EC 2.7.7.41
   CTP + H+ + 1,2-didodecanoyl-sn-glycerol 3-phosphate -> CDP-1,2-didodecanoylglycerol + Diphosphate  (cytosol)
   Genes: WP_007187563.1

5. Phosphatidylglycerol synthase (n-C12:0), EC 2.7.8.5
   CDP-1,2-didodecanoylglycerol + Glycerol 3-phosphate -> CMP + H+ + Phosphatidylglycerophosphate (didodecanoyl, n-C12:0)  (cytosol)
   Genes: WP_007187470.1

6. Phosphatidylglycerol phosphate phosphatase (n-C14:0), EC 3.1.3.27
   H2O + Phosphatidylglycerophosphate (didodecanoyl, n-C12:0) -> Phosphatidylglycerol (didodecanoyl, n-C12:0) + Phosphate  (cytosol)
   Genes: WP_007186005.1

7. Phosphatidylserine syntase (n-C12:0), EC 2.7.8.8
   CDP-1,2-didodecanoylglycerol + L-Serine -> CMP + H+ + Phosphatidylserine (didodecanoyl, n-C12:0)  (cytosol)
   Genes: WP_007186956.1

8. Phosphatidylserine decarboxylase (n-C12:0), EC 4.1.1.65
   H+ + Phosphatidylserine (didodecanoyl, n-C12:0) -> CO2 + Phosphatidylethanolamine (didodecanoyl, n-C12:0)  (cytosol)
   Genes: WP_007186573.1 or WP_007186955.1

9. Acylphosphatase (C12:0)
   Dodecanoly-phosphate (n-C12:0) + H2O -> Dodecanoate (n-C12:0) + 2 H+ + Phosphate  (cytosol)
   Genes: WP_007184455.1

10. Acyl-(acyl carrier protein):phosphate acyltransferase (C14:0)
   H+ + Myristoyl-ACP (n-C14:0ACP) + Phosphate -> Acyl carrier protein + Tetradecanoyl-phosphate (n-C14:0)  (cytosol)
   Genes: WP_007186104.1 or (WP_007186104.1 and WP_007187010.1)

11. Acyl-phosphate:glycerol-3-phosphate acyltransferase (C14:0)
   Glycerol 3-phosphate + Tetradecanoyl-phosphate (n-C14:0) -> 1-tetradecanoyl-sn-glycerol 3-phosphate + H+ + Phosphate  (cytosol)
   Genes: WP_007185419.1

12. 1-tetradecanoyl-sn-glycerol 3-phosphate O-acyltransferase (n-C14:0), EC 2.3.1.51
   1-tetradecanoyl-sn-glycerol 3-phosphate + Myristoyl-ACP (n-C14:0ACP) -> Acyl carrier protein + 1,2-ditetradecanoyl-sn-glycerol 3-phosphate  (cytosol)
   Genes: WP_007186822.1

13. CDP-diacylglycerol synthetase (n-C14:0), EC 2.7.7.41
   CTP + H+ + 1,2-ditetradecanoyl-sn-glycerol 3-phosphate -> CDP-1,2-ditetradecanoylglycerol + Diphosphate  (cytosol)
   Genes: WP_007187563.1

14. Phosphatidylglycerol synthase (n-C14:0)
   CDP-1,2-ditetradecanoylglycerol + Glycerol 3-phosphate -> CMP + H+ + Phosphatidylglycerophosphate (ditetradecanoyl, n-C14:0)  (cytosol)
   Genes: WP_007187470.1

15. Phosphatidylglycerol phosphate phosphatase (n-C14:0)
   H2O + Phosphatidylglycerophosphate (ditetradecanoyl, n-C14:0) -> Phosphatidylglycerol (ditetradecanoyl, n-C14:0) + Phosphate  (cytosol)
   Genes: WP_007186005.1

16. Phosphatidylserine syntase (n-C14:0)
   CDP-1,2-ditetradecanoylglycerol + L-Serine -> CMP + H+ + Phosphatidylserine (ditetradecanoyl, n-C14:0)  (cytosol)

17. Phosphatidylserine decarboxylase (n-C14:0)
   H+ + Phosphatidylserine (ditetradecanoyl, n-C14:0) -> CO2 + Phosphatidylethanolamine (ditetradecanoyl, n-C14:0)  (cytosol)
   Genes: WP_007186955.1

18. Acylphosphatase (C14:0)
   H2O + Tetradecanoyl-phosphate (n-C14:0) -> 2 H+ + Phosphate + Tetradecanoate (n-C14:0)  (cytosol)
   Genes: WP_007184455.1

19. Acyl-(acyl carrier protein):phosphate acyltransferase (C14:1)
   H+ + Phosphate + Cis-tetradec-7-enoyl-[acyl-carrier protein] (n-C14:1) -> Acyl carrier protein + Tetradecanoyl-phosphate (n-C14:1)  (cytosol)
   Genes: WP_007186104.1 or (WP_007186104.1 and WP_007187010.1)

20. Acyl-phosphate:glycerol-3-phosphate acyltransferase (C14:1)
   Glycerol 3-phosphate + Tetradecanoyl-phosphate (n-C14:1) -> 1-tetradec-7-enoyl-sn-glycerol 3-phosphate + H+ + Phosphate  (cytosol)
   Genes: WP_007185419.1

21. 1-tetradec-7-enoyl-sn-glycerol 3-phosphate O-acyltransferase (n-C14:1), EC 2.3.1.51
   1-tetradec-7-enoyl-sn-glycerol 3-phosphate + Cis-tetradec-7-enoyl-[acyl-carrier protein] (n-C14:1) -> Acyl carrier protein + 1,2-ditetradec-7-enoyl-sn-glycerol 3-phosphate  (cytosol)
   Genes: WP_007186822.1

22. CDP-diacylglycerol synthetase (n-C14:1), EC 2.7.7.41
   CTP + H+ + 1,2-ditetradec-7-enoyl-sn-glycerol 3-phosphate -> CDP-1,2-ditetradec-7-enoylglycerol + Diphosphate  (cytosol)
   Genes: WP_007187563.1

23. Phosphatidylglycerol synthase (n-C14:1)
   CDP-1,2-ditetradec-7-enoylglycerol + Glycerol 3-phosphate -> CMP + H+ + Phosphatidylglycerophosphate (ditetradec-7-enoyl, n-C14:1)  (cytosol)
   Genes: WP_007187470.1

24. Phosphatidylglycerol phosphate phosphatase (n-C14:1)
   H2O + Phosphatidylglycerophosphate (ditetradec-7-enoyl, n-C14:1) -> Phosphatidylglycerol (ditetradec-7-enoyl, n-C14:1) + Phosphate  (cytosol)
   Genes: WP_007186005.1

25. Phosphatidylserine syntase (n-C14:1)
   CDP-1,2-ditetradec-7-enoylglycerol + L-Serine -> CMP + H+ + Phosphatidylserine (ditetradec-7-enoyl, n-C14:1)  (cytosol)

26. Phosphatidylserine decarboxylase (n-C14:1)
   H+ + Phosphatidylserine (ditetradec-7-enoyl, n-C14:1) -> CO2 + Phosphatidylethanolamine (ditetradec-7-enoyl, n-C14:1)  (cytosol)
   Genes: WP_007186955.1

27. Acylphosphatase (C14:1)
   H2O + Tetradecanoyl-phosphate (n-C14:1) -> 2 H+ + Phosphate + Tetradecenoate (n-C14:1)  (cytosol)
   Genes: WP_007184455.1

28. Acyl-(acyl carrier protein):phosphate acyltransferase (C16:0)
   H+ + Palmitoyl-ACP (n-C16:0ACP) + Phosphate -> Acyl carrier protein + Hexadecanoyl-phosphate (n-C16:0)  (cytosol)
   Genes: WP_007186104.1 or (WP_007186104.1 and WP_007187010.1)

29. Acyl-phosphate:glycerol-3-phosphate acyltransferase (C16:0)
   Glycerol 3-phosphate + Hexadecanoyl-phosphate (n-C16:0) -> 1-hexadecanoyl-sn-glycerol 3-phosphate + H+ + Phosphate  (cytosol)
   Genes: WP_007185419.1

30. 1-hexadecanoyl-sn-glycerol 3-phosphate O-acyltransferase (n-C16:0), EC 2.3.1.51
   1-hexadecanoyl-sn-glycerol 3-phosphate + Palmitoyl-ACP (n-C16:0ACP) -> Acyl carrier protein + 1,2-dihexadecanoyl-sn-glycerol 3-phosphate  (cytosol)
   Genes: WP_007186822.1

31. CDP-diacylglycerol synthetase (n-C16:0), EC 2.7.7.41
   CTP + H+ + 1,2-dihexadecanoyl-sn-glycerol 3-phosphate -> CDP-1,2-dihexadecanoylglycerol + Diphosphate  (cytosol)
   Genes: WP_007187563.1

32. CDPPT160
   CDP-1,2-dihexadecanoylglycerol + Myo-Inositol -> CMP + H+ + Phosphatidyl 1D myo inositol  (cytosol)

33. Phosphatidylglycerol synthase (n-C16:0), EC 2.7.8.5
   CDP-1,2-dihexadecanoylglycerol + Glycerol 3-phosphate -> CMP + H+ + Phosphatidylglycerophosphate (dihexadecanoyl, n-C16:0)  (cytosol)
   Genes: WP_007187470.1

34. Phosphatidylglycerol phosphate phosphatase (n-C16:0), EC 3.1.3.27
   H2O + Phosphatidylglycerophosphate (dihexadecanoyl, n-C16:0) -> Phosphatidylglycerol (dihexadecanoyl, n-C16:0) + Phosphate  (cytosol)
   Genes: WP_007186005.1

35. Phosphatidylserine syntase (n-C16:0), EC 2.7.8.8
   CDP-1,2-dihexadecanoylglycerol + L-Serine -> CMP + H+ + Phosphatidylserine (dihexadecanoyl, n-C16:0)  (cytosol)
   Genes: WP_007186956.1

36. Phosphatidylserine decarboxylase (n-C16:0), EC 4.1.1.65
   H+ + Phosphatidylserine (dihexadecanoyl, n-C16:0) -> CO2 + Phosphatidylethanolamine (dihexadecanoyl, n-C16:0)  (cytosol)
   Genes: WP_007186573.1 or WP_007186955.1

37. Acylphosphatase (C16:0)
   H2O + Hexadecanoyl-phosphate (n-C16:0) -> 2 H+ + Hexadecanoate (n-C16:0) + Phosphate  (cytosol)
   Genes: WP_007184455.1

38. 2-acyl-glycerophospho-ethanolamine acyltransferase (n-C16:0), EC 2.3.1.40
   2-Acyl-sn-glycero-3-phosphoethanolamine (n-C16:0) + ATP + Hexadecanoate (n-C16:0) -> AMP + Phosphatidylethanolamine (dihexadecanoyl, n-C16:0) + Diphosphate  (cytosol)
   Genes: WP_007185446.1 or WP_007187223.1

39. Acyl-(acyl carrier protein):phosphate acyltransferase (C16:1)
   H+ + Cis-hexadec-9-enoyl-[acyl-carrier protein] (n-C16:1) + Phosphate -> Acyl carrier protein + Hexadecanoyl-phosphate (n-C16:1)  (cytosol)
   Genes: WP_007186104.1 or (WP_007186104.1 and WP_007187010.1)

40. Acyl-phosphate:glycerol-3-phosphate acyltransferase (C16:1)
   Glycerol 3-phosphate + Hexadecanoyl-phosphate (n-C16:1) -> 1-hexadec-9-enoyl-sn-glycerol 3-phosphate + H+ + Phosphate  (cytosol)
   Genes: WP_007185419.1

41. 1-hexadec-7-enoyl-sn-glycerol 3-phosphate O-acyltransferase (n-C16:1), EC 2.3.1.51
   1-hexadec-9-enoyl-sn-glycerol 3-phosphate + Cis-hexadec-9-enoyl-[acyl-carrier protein] (n-C16:1) -> Acyl carrier protein + 1,2-dihexadec-9-enoyl-sn-glycerol 3-phosphate  (cytosol)
   Genes: WP_007186822.1

42. CDP-diacylglycerol synthetase (n-C16:1), EC 2.7.7.41
   CTP + H+ + 1,2-dihexadec-9-enoyl-sn-glycerol 3-phosphate -> CDP-1,2-dihexadec-9-enoylglycerol + Diphosphate  (cytosol)
   Genes: WP_007187563.1

43. Phosphatidylglycerol synthase (n-C16:1), EC 2.7.8.5
   CDP-1,2-dihexadec-9-enoylglycerol + Glycerol 3-phosphate -> CMP + H+ + Phosphatidylglycerophosphate (dihexadec-9-enoyl, n-C16:1)  (cytosol)
   Genes: WP_007187470.1

44. Phosphatidylglycerol phosphate phosphatase (n-C16:1), EC 3.1.3.27
   H2O + Phosphatidylglycerophosphate (dihexadec-9-enoyl, n-C16:1) -> Phosphatidylglycerol (dihexadec-9-enoyl, n-C16:1) + Phosphate  (cytosol)
   Genes: WP_007186005.1

45. Phosphatidylserine syntase (n-C16:1), EC 2.7.8.8
   CDP-1,2-dihexadec-9-enoylglycerol + L-Serine -> CMP + H+ + Phosphatidylserine (dihexadec-9-enoyl, n-C16:1)  (cytosol)
   Genes: WP_007186956.1

46. Phosphatidylserine decarboxylase (n-C16:1), EC 4.1.1.65
   H+ + Phosphatidylserine (dihexadec-9-enoyl, n-C16:1) -> CO2 + Phosphatidylethanolamine (dihexadec-9enoyl, n-C16:1)  (cytosol)
   Genes: WP_007186573.1 or WP_007186955.1

47. Acylphosphatase (C16:1)
   H2O + Hexadecanoyl-phosphate (n-C16:1) -> 2 H+ + Hexadecenoate (n-C16:1) + Phosphate  (cytosol)
   Genes: WP_007184455.1

48. Acyl-(acyl carrier protein):phosphate acyltransferase (C18:0)
   H+ + Octadecanoyl-ACP (n-C18:0ACP) + Phosphate -> Acyl carrier protein + Octadecanoyl-phosphate (n-C18:0)  (cytosol)
   Genes: WP_007186104.1 or (WP_007186104.1 and WP_007187010.1)

49. Acyl-phosphate:glycerol-3-phosphate acyltransferase (C18:0)
   Glycerol 3-phosphate + Octadecanoyl-phosphate (n-C18:0) -> 1-octadecanoyl-sn-glycerol 3-phosphate + H+ + Phosphate  (cytosol)
   Genes: WP_007185419.1

50. 1-octadecanoyl-sn-glycerol 3-phosphate O-acyltransferase (n-C18:0), EC 2.3.1.51
   1-octadecanoyl-sn-glycerol 3-phosphate + Octadecanoyl-ACP (n-C18:0ACP) -> Acyl carrier protein + 1,2-dioctadecanoyl-sn-glycerol 3-phosphate  (cytosol)
   Genes: WP_007186822.1

51. CDP-diacylglycerol synthetase (n-C18:0), EC 2.7.7.41
   CTP + H+ + 1,2-dioctadecanoyl-sn-glycerol 3-phosphate -> CDP-1,2-dioctadecanoylglycerol + Diphosphate  (cytosol)
   Genes: WP_007187563.1

52. Phosphatidylglycerol synthase (n-C18:0), EC 2.7.8.5
   CDP-1,2-dioctadecanoylglycerol + Glycerol 3-phosphate -> CMP + H+ + Phosphatidylglycerophosphate (dioctadecanoyl, n-C18:0)  (cytosol)
   Genes: WP_007187470.1

53. Phosphatidylglycerol phosphate phosphatase (n-C18:0), EC 3.1.3.27
   H2O + Phosphatidylglycerophosphate (dioctadecanoyl, n-C18:0) -> Phosphatidylglycerol (dioctadecanoyl, n-C18:0) + Phosphate  (cytosol)
   Genes: WP_007186005.1

54. Phosphatidylserine syntase (n-C18:0), EC 2.7.8.8
   CDP-1,2-dioctadecanoylglycerol + L-Serine -> CMP + H+ + Phosphatidylserine (dioctadecanoyl, n-C18:0)  (cytosol)
   Genes: WP_007186956.1

55. Phosphatidylserine decarboxylase (n-C18:0), EC 4.1.1.65
   H+ + Phosphatidylserine (dioctadecanoyl, n-C18:0) -> CO2 + Phosphatidylethanolamine (dioctadecanoyl, n-C18:0)  (cytosol)
   Genes: WP_007186573.1 or WP_007186955.1

56. Acylphosphatase (C18:0)
   H2O + Octadecanoyl-phosphate (n-C18:0) -> 2 H+ + Octadecanoate (n-C18:0) + Phosphate  (cytosol)
   Genes: WP_007184455.1

57. 2-acyl-glycerophospho-ethanolamine acyltransferase (n-C18:0), EC 2.3.1.40
   2-Acyl-sn-glycero-3-phosphoethanolamine (n-C18:0) + ATP + Octadecanoate (n-C18:0) -> AMP + Phosphatidylethanolamine (dioctadecanoyl, n-C18:0) + Diphosphate  (cytosol)
   Genes: WP_007185446.1 or WP_007187223.1

58. Acyl-(acyl carrier protein):phosphate acyltransferase (C18:1)
   H+ + Cis-octadec-11-enoyl-[acyl-carrier protein] (n-C18:1) + Phosphate -> Acyl carrier protein + Octadecanoyl-phosphate (n-C18:1)  (cytosol)
   Genes: WP_007186104.1 or (WP_007186104.1 and WP_007187010.1)

59. Acyl-phosphate:glycerol-3-phosphate acyltransferase (C18:1)
   Glycerol 3-phosphate + Octadecanoyl-phosphate (n-C18:1) -> 1-octadec-11-enoyl-sn-glycerol 3-phosphate + H+ + Phosphate  (cytosol)
   Genes: WP_007185419.1

60. 1-octadec-7-enoyl-sn-glycerol 3-phosphate O-acyltransferase (n-C18:1), EC 2.3.1.51
   1-octadec-11-enoyl-sn-glycerol 3-phosphate + Cis-octadec-11-enoyl-[acyl-carrier protein] (n-C18:1) -> Acyl carrier protein + 1,2-dioctadec-11-enoyl-sn-glycerol 3-phosphate  (cytosol)
   Genes: WP_007186822.1

61. CDP-diacylglycerol synthetase (n-C18:1), EC 2.7.7.41
   CTP + H+ + 1,2-dioctadec-11-enoyl-sn-glycerol 3-phosphate -> CDP-1,2-dioctadec-11-enoylglycerol + Diphosphate  (cytosol)
   Genes: WP_007187563.1

62. Phosphatidylglycerol synthase (n-C18:1), EC 2.7.8.5
   CDP-1,2-dioctadec-11-enoylglycerol + Glycerol 3-phosphate -> CMP + H+ + Phosphatidylglycerophosphate (dioctadec-11-enoyl, n-C18:1)  (cytosol)
   Genes: WP_007187470.1

63. Phosphatidylglycerol phosphate phosphatase (n-C18:1), EC 3.1.3.27
   H2O + Phosphatidylglycerophosphate (dioctadec-11-enoyl, n-C18:1) -> Phosphatidylglycerol (dioctadec-11-enoyl, n-C18:1) + Phosphate  (cytosol)
   Genes: WP_007186005.1

64. Phosphatidylserine syntase (n-C18:1), EC 2.7.8.8
   CDP-1,2-dioctadec-11-enoylglycerol + L-Serine -> CMP + H+ + Phosphatidylserine (dioctadec-11-enoyl, n-C18:1)  (cytosol)
   Genes: WP_007186956.1

65. Phosphatidylserine decarboxylase (n-C18:1), EC 4.1.1.65
   H+ + Phosphatidylserine (dioctadec-11-enoyl, n-C18:1) -> CO2 + Phosphatidylethanolamine (dioctadec-11-enoyl, n-C18:1)  (cytosol)
   Genes: WP_007186573.1 or WP_007186955.1

66. Acylphosphatase (C18:1)
   H2O + Octadecanoyl-phosphate (n-C18:1) -> 2 H+ + Octadecenoate (n-C18:1) + Phosphate  (cytosol)
   Genes: WP_007184455.1

67. Diacylglycerol kinase (n-C16:0), EC 2.7.1.107
   1,2-Diacyl-sn-glycerol (dihexadecanoyl, n-C16:0) + ATP -> ADP + H+ + 1,2-dihexadecanoyl-sn-glycerol 3-phosphate  (cytosol)

68. Glycerophosphodiester phosphodiesterase (Glycerophosphoglycerol), EC 3.1.4.46
   Glycerophosphoglycerol + H2O -> Glycerol + Glycerol 3-phosphate + H+  (cytosol)
   Genes: WP_040453283.1

69. Glycerol-3-phosphate acyltransferase (C12:0), EC 2.3.1.15
   Dodecanoyl-ACP (n-C12:0ACP) + Glycerol 3-phosphate -> 1-dodecanoyl-sn-glycerol 3-phosphate + Acyl carrier protein  (cytosol)
   Genes: WP_007184663.1 or (WP_007184663.1 and WP_007187010.1)

70. Glycerol-3-phosphate acyltransferase (C14:0), EC 2.3.1.15
   Glycerol 3-phosphate + Myristoyl-ACP (n-C14:0ACP) -> 1-tetradecanoyl-sn-glycerol 3-phosphate + Acyl carrier protein  (cytosol)
   Genes: WP_007184663.1 or (WP_007184663.1 and WP_007187010.1)

71. Glycerol-3-phosphate acyltransferase (C14:1), EC 2.3.1.15
   Glycerol 3-phosphate + Cis-tetradec-7-enoyl-[acyl-carrier protein] (n-C14:1) -> 1-tetradec-7-enoyl-sn-glycerol 3-phosphate + Acyl carrier protein  (cytosol)
   Genes: WP_007184663.1 or (WP_007184663.1 and WP_007187010.1)

72. Glycerol-3-phosphate acyltransferase (C16:0), EC 2.3.1.15
   Glycerol 3-phosphate + Palmitoyl-ACP (n-C16:0ACP) -> 1-hexadecanoyl-sn-glycerol 3-phosphate + Acyl carrier protein  (cytosol)
   Genes: WP_007184663.1 or (WP_007184663.1 and WP_007187010.1)

73. Glycerol-3-phosphate acyltransferase (C16:1), EC 2.3.1.15
   Glycerol 3-phosphate + Cis-hexadec-9-enoyl-[acyl-carrier protein] (n-C16:1) -> 1-hexadec-9-enoyl-sn-glycerol 3-phosphate + Acyl carrier protein  (cytosol)
   Genes: WP_007184663.1 or (WP_007184663.1 and WP_007187010.1)

74. Glycerol-3-phosphate acyltransferase (C18:0), EC 2.3.1.15
   Glycerol 3-phosphate + Octadecanoyl-ACP (n-C18:0ACP) -> 1-octadecanoyl-sn-glycerol 3-phosphate + Acyl carrier protein  (cytosol)
   Genes: WP_007184663.1 or (WP_007184663.1 and WP_007187010.1)

75. Glycerol-3-phosphate acyltransferase (C18:1), EC 2.3.1.15
   Glycerol 3-phosphate + Cis-octadec-11-enoyl-[acyl-carrier protein] (n-C18:1) -> 1-octadec-11-enoyl-sn-glycerol 3-phosphate + Acyl carrier protein  (cytosol)
   Genes: WP_007184663.1 or (WP_007184663.1 and WP_007187010.1)

76. Glycerol-3-phosphate dehydrogenase (NAD), EC 1.1.1.94
   Glycerol 3-phosphate + Nicotinamide adenine dinucleotide <-> Dihydroxyacetone phosphate + H+ + Nicotinamide adenine dinucleotide - reduced  (cytosol)
   Genes: WP_007183901.1

77. Glycerol-3-phosphate dehydrogenase (NADP), EC 1.1.1.94
   Dihydroxyacetone phosphate + H+ + Nicotinamide adenine dinucleotide phosphate - reduced -> Glycerol 3-phosphate + Nicotinamide adenine dinucleotide phosphate  (cytosol)
   Genes: WP_007184670.1

78. Lysophospholipase L2 (2-acylglycerophosphoethanolamine, n-C16:0), EC 3.1.1.5
   2-Acyl-sn-glycero-3-phosphoethanolamine (n-C16:0) + H2O -> Sn-Glycero-3-phosphoethanolamine + H+ + Hexadecanoate (n-C16:0)  (cytosol)
   Genes: WP_007184530.1

79. Glycerophosphodiester phosphodiesterase (Glycerophosphoethanolamine), EC 3.1.4.46
   Sn-Glycero-3-phosphoethanolamine + H2O -> Ethanolamine + Glycerol 3-phosphate + H+  (cytosol)
   Genes: WP_040453283.1

80. Lysophospholipase L2 (2-acylglycerophosphoethanolamine, n-C18:0), EC 3.1.1.5
   2-Acyl-sn-glycero-3-phosphoethanolamine (n-C18:0) + H2O -> Sn-Glycero-3-phosphoethanolamine + H+ + Octadecanoate (n-C18:0)  (cytosol)
   Genes: WP_007184530.1

81. Phosphatidylglycerol phosphate phosphatase (periplasm, n-C14:0), EC 3.1.3.27
   H2O + Phosphatidylglycerophosphate (didodecanoyl, n-C12:0) -> Phosphatidylglycerol (didodecanoyl, n-C12:0) + Phosphate  (periplasm)
   Genes: WP_007186005.1

82. Cardiolipin synthase (periplasmic, n-C12:0)
   2 Phosphatidylglycerol (didodecanoyl, n-C12:0) <-> Cardiolipin (tetradodecanoyl, n-C12:0) + Glycerol  (periplasm)
   Genes: WP_007184203.1 or WP_007184682.1

83. Cardiolipin hydrolase (periplasm, n-C12:0)
   Cardiolipin (tetradodecanoyl, n-C12:0) + H2O -> H+ + 1,2-didodecanoyl-sn-glycerol 3-phosphate + Phosphatidylglycerol (didodecanoyl, n-C12:0)  (periplasm)

84. Phospholipase A2 (phosphatidate, n-C12:0) (periplasm), EC 3.1.1.4
   H2O + 1,2-didodecanoyl-sn-glycerol 3-phosphate -> 1-dodecanoyl-sn-glycerol 3-phosphate + Dodecanoate (n-C12:0) + H+  (periplasm)
   Genes: WP_083844529.1

85. Lysophospholipase L1 (2-acylglycerophosphotidate, n-C12:0) (periplasm), EC 3.1.1.5
   1-dodecanoyl-sn-glycerol 3-phosphate + H2O -> Dodecanoate (n-C12:0) + Glycerol 3-phosphate + H+  (periplasm)
   Genes: WP_083844456.1

86. Phospholipase A2 (phosphatidylglycerol, n-C12:0) (periplasm)
   H2O + Phosphatidylglycerol (didodecanoyl, n-C12:0) -> 1-Acyl-sn-glycero-3-phosphoglycerol (n-C12:0) + Dodecanoate (n-C12:0) + H+  (periplasm)
   Genes: WP_083844529.1

87. Lysophospholipase L1 (2-acylglycerophosphoglycerol, n-C12:0) (periplasm)
   1-Acyl-sn-glycero-3-phosphoglycerol (n-C12:0) + H2O -> Dodecanoate (n-C12:0) + Glycerophosphoglycerol + H+  (periplasm)
   Genes: WP_083844456.1

88. Cardiolipin synthase (periplasmic, n-C14:0)
   2 Phosphatidylglycerol (ditetradecanoyl, n-C14:0) <-> Cardiolipin (tetratetradecanoyl, n-C14:0) + Glycerol  (periplasm)
   Genes: WP_007184203.1 or WP_007184682.1

89. Cardiolipin hydrolase (periplasm, n-C14:0)
   Cardiolipin (tetratetradecanoyl, n-C14:0) + H2O -> H+ + 1,2-ditetradecanoyl-sn-glycerol 3-phosphate + Phosphatidylglycerol (ditetradecanoyl, n-C14:0)  (periplasm)

90. Phospholipase A2 (phosphatidate, n-C14:0) (periplasm), EC 3.1.1.4
   H2O + 1,2-ditetradecanoyl-sn-glycerol 3-phosphate -> 1-tetradecanoyl-sn-glycerol 3-phosphate + H+ + Tetradecanoate (n-C14:0)  (periplasm)
   Genes: WP_083844529.1

91. Lysophospholipase L1 (2-acylglycerophosphotidate, n-C14:0) (periplasm), EC 3.1.1.5
   1-tetradecanoyl-sn-glycerol 3-phosphate + H2O -> Glycerol 3-phosphate + H+ + Tetradecanoate (n-C14:0)  (periplasm)
   Genes: WP_083844456.1

92. Phospholipase A2 (phosphatidylglycerol, n-C14:0) (periplasm)
   H2O + Phosphatidylglycerol (ditetradecanoyl, n-C14:0) -> 1-Acyl-sn-glycero-3-phosphoglycerol (n-C14:0) + H+ + Tetradecanoate (n-C14:0)  (periplasm)
   Genes: WP_083844529.1

93. Lysophospholipase L1 (2-acylglycerophosphoglycerol, n-C14:0) (periplasm)
   1-Acyl-sn-glycero-3-phosphoglycerol (n-C14:0) + H2O -> Glycerophosphoglycerol + H+ + Tetradecanoate (n-C14:0)  (periplasm)
   Genes: WP_083844456.1

94. Cardiolipin synthase (periplasmic, n-C14:1)
   2 Phosphatidylglycerol (ditetradec-7-enoyl, n-C14:1) <-> Cardiolipin (tetratetradec-7-enoyl, n-C14:1) + Glycerol  (periplasm)
   Genes: WP_007184203.1 or WP_007184682.1

95. Cardiolipin hydrolase (periplasm, n-C14:1)
   Cardiolipin (tetratetradec-7-enoyl, n-C14:1) + H2O -> H+ + 1,2-ditetradec-7-enoyl-sn-glycerol 3-phosphate + Phosphatidylglycerol (ditetradec-7-enoyl, n-C14:1)  (periplasm)

96. Phospholipase A2 (phosphatidate, n-C14:1) (periplasm), EC 3.1.1.4
   H2O + 1,2-ditetradec-7-enoyl-sn-glycerol 3-phosphate -> 1-tetradec-7-enoyl-sn-glycerol 3-phosphate + H+ + Tetradecenoate (n-C14:1)  (periplasm)
   Genes: WP_083844529.1

97. Lysophospholipase L1 (2-acylglycerophosphotidate, n-C14:1) (periplasm), EC 3.1.1.5
   1-tetradec-7-enoyl-sn-glycerol 3-phosphate + H2O -> Glycerol 3-phosphate + H+ + Tetradecenoate (n-C14:1)  (periplasm)
   Genes: WP_083844456.1

98. Phospholipase A2 (phosphatidylglycerol, n-C14:1) (periplasm)
   H2O + Phosphatidylglycerol (ditetradec-7-enoyl, n-C14:1) -> 1-Acyl-sn-glycero-3-phosphoglycerol (n-C14:1) + H+ + Tetradecenoate (n-C14:1)  (periplasm)
   Genes: WP_083844529.1

99. Lysophospholipase L1 (2-acylglycerophosphoglycerol, n-C14:1) (periplasm)
   1-Acyl-sn-glycero-3-phosphoglycerol (n-C14:1) + H2O -> Glycerophosphoglycerol + H+ + Tetradecenoate (n-C14:1)  (periplasm)
   Genes: WP_083844456.1

100. Cardiolipin synthase (periplasmic, n-C16:0)
   2 Phosphatidylglycerol (dihexadecanoyl, n-C16:0) <-> Cardiolipin (tetrahexadecanoyl, n-C16:0) + Glycerol  (periplasm)
   Genes: WP_007184203.1 or WP_007184682.1

101. Cardiolipin hydrolase (periplasm, n-C16:0)
   Cardiolipin (tetrahexadecanoyl, n-C16:0) + H2O -> H+ + 1,2-dihexadecanoyl-sn-glycerol 3-phosphate + Phosphatidylglycerol (dihexadecanoyl, n-C16:0)  (periplasm)

102. Phospholipase A2 (phosphatidate, n-C16:0) (periplasm), EC 3.1.1.4
   H2O + 1,2-dihexadecanoyl-sn-glycerol 3-phosphate -> 1-hexadecanoyl-sn-glycerol 3-phosphate + H+ + Hexadecanoate (n-C16:0)  (periplasm)
   Genes: WP_083844529.1

103. Lysophospholipase L1 (2-acylglycerophosphotidate, n-C16:0) (periplasm), EC 3.1.1.5
   1-hexadecanoyl-sn-glycerol 3-phosphate + H2O -> Glycerol 3-phosphate + H+ + Hexadecanoate (n-C16:0)  (periplasm)
   Genes: WP_083844456.1

104. Phospholipase A2 (phosphatidylglycerol, n-C16:0) (periplasm)
   H2O + Phosphatidylglycerol (dihexadecanoyl, n-C16:0) -> 1-Acyl-sn-glycero-3-phosphoglycerol (n-C16:0) + H+ + Hexadecanoate (n-C16:0)  (periplasm)
   Genes: WP_083844529.1

105. Lysophospholipase L1 (2-acylglycerophosphoglycerol, n-C16:0) (periplasm)
   1-Acyl-sn-glycero-3-phosphoglycerol (n-C16:0) + H2O -> Glycerophosphoglycerol + H+ + Hexadecanoate (n-C16:0)  (periplasm)
   Genes: WP_083844456.1

106. Cardiolipin synthase (periplasmic, n-C16:1)
   2 Phosphatidylglycerol (dihexadec-9-enoyl, n-C16:1) <-> Cardiolipin (tetrahexadec-9-enoyl, n-C16:1) + Glycerol  (periplasm)
   Genes: WP_007184203.1 or WP_007184682.1

107. Cardiolipin hydrolase (periplasm, n-C16:1)
   Cardiolipin (tetrahexadec-9-enoyl, n-C16:1) + H2O -> H+ + 1,2-dihexadec-9-enoyl-sn-glycerol 3-phosphate + Phosphatidylglycerol (dihexadec-9-enoyl, n-C16:1)  (periplasm)

108. Phospholipase A2 (phosphatidate, n-C16:1) (periplasm)
   H2O + 1,2-dihexadec-9-enoyl-sn-glycerol 3-phosphate -> 1-hexadec-9-enoyl-sn-glycerol 3-phosphate + H+ + Hexadecenoate (n-C16:1)  (periplasm)
   Genes: WP_083844529.1

109. Lysophospholipase L1 (2-acylglycerophosphotidate, n-C16:1) (periplasm)
   1-hexadec-9-enoyl-sn-glycerol 3-phosphate + H2O -> Glycerol 3-phosphate + H+ + Hexadecenoate (n-C16:1)  (periplasm)
   Genes: WP_083844456.1

110. Phospholipase A2 (phosphatidylglycerol, n-C16:1) (periplasm)
   H2O + Phosphatidylglycerol (dihexadec-9-enoyl, n-C16:1) -> 1-Acyl-sn-glycero-3-phosphoglycerol (n-C16:1) + H+ + Hexadecenoate (n-C16:1)  (periplasm)
   Genes: WP_083844529.1

111. Lysophospholipase L1 (2-acylglycerophosphoglycerol, n-C16:1) (periplasm)
   1-Acyl-sn-glycero-3-phosphoglycerol (n-C16:1) + H2O -> Glycerophosphoglycerol + H+ + Hexadecenoate (n-C16:1)  (periplasm)
   Genes: WP_083844456.1

112. Cardiolipin synthase (periplasmic, n-C18:0)
   2 Phosphatidylglycerol (dioctadecanoyl, n-C18:0) <-> Cardiolipin (tetraoctadecanoyl, n-C18:0) + Glycerol  (periplasm)
   Genes: WP_007184203.1 or WP_007184682.1

113. Cardiolipin hydrolase (periplasm, n-C18:0)
   Cardiolipin (tetraoctadecanoyl, n-C18:0) + H2O -> H+ + 1,2-dioctadecanoyl-sn-glycerol 3-phosphate + Phosphatidylglycerol (dioctadecanoyl, n-C18:0)  (periplasm)

114. Phospholipase A2 (phosphatidate, n-C18:0) (periplasm), EC 3.1.1.4
   H2O + 1,2-dioctadecanoyl-sn-glycerol 3-phosphate -> 1-octadecanoyl-sn-glycerol 3-phosphate + H+ + Octadecanoate (n-C18:0)  (periplasm)
   Genes: WP_083844529.1

115. Lysophospholipase L1 (2-acylglycerophosphotidate, n-C18:0) (periplasm), EC 3.1.1.5
   1-octadecanoyl-sn-glycerol 3-phosphate + H2O -> Glycerol 3-phosphate + H+ + Octadecanoate (n-C18:0)  (periplasm)
   Genes: WP_083844456.1

116. Phospholipase A2 (phosphatidylglycerol, n-C18:0) (periplasm)
   H2O + Phosphatidylglycerol (dioctadecanoyl, n-C18:0) -> 1-Acyl-sn-glycero-3-phosphoglycerol (n-C18:0) + H+ + Octadecanoate (n-C18:0)  (periplasm)
   Genes: WP_083844529.1

117. Lysophospholipase L1 (2-acylglycerophosphoglycerol, n-C18:0) (periplasm)
   1-Acyl-sn-glycero-3-phosphoglycerol (n-C18:0) + H2O -> Glycerophosphoglycerol + H+ + Octadecanoate (n-C18:0)  (periplasm)
   Genes: WP_083844456.1

118. Cardiolipin synthase (periplasmic, n-C18:1)
   2 Phosphatidylglycerol (dioctadec-11-enoyl, n-C18:1) <-> Cardiolipin (tetraoctadec-11-enoyl, n-C18:1) + Glycerol  (periplasm)
   Genes: WP_007184203.1 or WP_007184682.1

119. Cardiolipin hydrolase (periplasm, n-C18:1)
   Cardiolipin (tetraoctadec-11-enoyl, n-C18:1) + H2O -> H+ + 1,2-dioctadec-11-enoyl-sn-glycerol 3-phosphate + Phosphatidylglycerol (dioctadec-11-enoyl, n-C18:1)  (periplasm)

120. Phospholipase A2 (phosphatidate, n-C18:1) (periplasm)
   H2O + 1,2-dioctadec-11-enoyl-sn-glycerol 3-phosphate -> 1-octadec-11-enoyl-sn-glycerol 3-phosphate + H+ + Octadecenoate (n-C18:1)  (periplasm)
   Genes: WP_083844529.1

121. Lysophospholipase L1 (2-acylglycerophosphotidate, n-C18:1) (periplasm)
   1-octadec-11-enoyl-sn-glycerol 3-phosphate + H2O -> Glycerol 3-phosphate + H+ + Octadecenoate (n-C18:1)  (periplasm)
   Genes: WP_083844456.1

122. Phospholipase A2 (phosphatidylglycerol, n-C18:1) (periplasm)
   H2O + Phosphatidylglycerol (dioctadec-11-enoyl, n-C18:1) -> 1-Acyl-sn-glycero-3-phosphoglycerol (n-C18:1) + H+ + Octadecenoate (n-C18:1)  (periplasm)
   Genes: WP_083844529.1

123. Lysophospholipase L1 (2-acylglycerophosphoglycerol, n-C18:1) (periplasm)
   1-Acyl-sn-glycero-3-phosphoglycerol (n-C18:1) + H2O -> Glycerophosphoglycerol + H+ + Octadecenoate (n-C18:1)  (periplasm)
   Genes: WP_083844456.1

124. Phosphatidylglycerol phosphate phosphatase (periplasm, n-C14:0)
   H2O + Phosphatidylglycerophosphate (ditetradecanoyl, n-C14:0) -> Phosphatidylglycerol (ditetradecanoyl, n-C14:0) + Phosphate  (periplasm)
   Genes: WP_007186005.1

125. Phosphatidylglycerol phosphate phosphatase (periplasm, n-C14:1)
   H2O + Phosphatidylglycerophosphate (ditetradec-7-enoyl, n-C14:1) -> Phosphatidylglycerol (ditetradec-7-enoyl, n-C14:1) + Phosphate  (periplasm)
   Genes: WP_007186005.1

126. Phosphatidylglycerol phosphate phosphatase (periplasm, n-C16:0), EC 3.1.3.27
   H2O + Phosphatidylglycerophosphate (dihexadecanoyl, n-C16:0) -> Phosphatidylglycerol (dihexadecanoyl, n-C16:0) + Phosphate  (periplasm)
   Genes: WP_007186005.1

127. Phosphatidylglycerol phosphate phosphatase (periplasm, n-C16:1), EC 3.1.3.27
   H2O + Phosphatidylglycerophosphate (dihexadec-9-enoyl, n-C16:1) -> Phosphatidylglycerol (dihexadec-9-enoyl, n-C16:1) + Phosphate  (periplasm)
   Genes: WP_007186005.1

128. Phosphatidylglycerol phosphate phosphatase (periplasm, n-C18:0), EC 3.1.3.27
   H2O + Phosphatidylglycerophosphate (dioctadecanoyl, n-C18:0) -> Phosphatidylglycerol (dioctadecanoyl, n-C18:0) + Phosphate  (periplasm)
   Genes: WP_007186005.1

129. Phosphatidylglycerol phosphate phosphatase (periplasm, n-C18:1), EC 3.1.3.27
   H2O + Phosphatidylglycerophosphate (dioctadec-11-enoyl, n-C18:1) -> Phosphatidylglycerol (dioctadec-11-enoyl, n-C18:1) + Phosphate  (periplasm)
   Genes: WP_007186005.1

130. Phospholipase A1 (phosphatidylethanolamine, n-C16:0) (periplasm), EC 3.1.1.32
   H2O + Phosphatidylethanolamine (dihexadecanoyl, n-C16:0) -> 2-Acyl-sn-glycero-3-phosphoethanolamine (n-C16:0) + H+ + Hexadecanoate (n-C16:0)  (periplasm)
   Genes: WP_083844529.1

131. Phospholipase A1 (phosphatidylethanolamine, n-C18:0) (periplasm), EC 3.1.1.32
   H2O + Phosphatidylethanolamine (dioctadecanoyl, n-C18:0) -> 2-Acyl-sn-glycero-3-phosphoethanolamine (n-C18:0) + H+ + Octadecanoate (n-C18:0)  (periplasm)
   Genes: WP_083844529.1

132. Phospholipase A2 (phosphatidylethanolamine, n-C12:0) (periplasm)
   H2O + Phosphatidylethanolamine (didodecanoyl, n-C12:0) -> 1-Acyl-sn-glycero-3-phosphoethanolamine (n-C12:0) + Dodecanoate (n-C12:0) + H+  (periplasm)
   Genes: WP_083844529.1

133. Lysophospholipase L1 (2-acylglycerophosphoethanolamine, n-C12:0) (periplasm)
   1-Acyl-sn-glycero-3-phosphoethanolamine (n-C12:0) + H2O -> Dodecanoate (n-C12:0) + Sn-Glycero-3-phosphoethanolamine + H+  (periplasm)
   Genes: WP_083844456.1

134. Phospholipase A2 (phosphatidylethanolamine, n-C14:0) (periplasm)
   H2O + Phosphatidylethanolamine (ditetradecanoyl, n-C14:0) -> 1-Acyl-sn-glycero-3-phosphoethanolamine (n-C14:0) + H+ + Tetradecanoate (n-C14:0)  (periplasm)
   Genes: WP_083844529.1

135. Lysophospholipase L1 (2-acylglycerophosphoethanolamine, n-C14:0) (periplasm)
   1-Acyl-sn-glycero-3-phosphoethanolamine (n-C14:0) + H2O -> Sn-Glycero-3-phosphoethanolamine + H+ + Tetradecanoate (n-C14:0)  (periplasm)
   Genes: WP_083844456.1

136. Phospholipase A2 (phosphatidylethanolamine, n-C14:1) (periplasm)
   H2O + Phosphatidylethanolamine (ditetradec-7-enoyl, n-C14:1) -> 1-Acyl-sn-glycero-3-phosphoethanolamine (n-C14:1) + H+ + Tetradecenoate (n-C14:1)  (periplasm)
   Genes: WP_083844529.1

137. Lysophospholipase L1 (2-acylglycerophosphoethanolamine, n-C14:1) (periplasm)
   1-Acyl-sn-glycero-3-phosphoethanolamine (n-C14:1) + H2O -> Sn-Glycero-3-phosphoethanolamine + H+ + Tetradecenoate (n-C14:1)  (periplasm)
   Genes: WP_083844456.1

138. Phospholipase A2 (phosphatidylethanolamine, n-C16:0) (periplasm)
   H2O + Phosphatidylethanolamine (dihexadecanoyl, n-C16:0) -> 1-Acyl-sn-glycero-3-phosphoethanolamine (n-C16:0) + H+ + Hexadecanoate (n-C16:0)  (periplasm)
   Genes: WP_083844529.1

139. Lysophospholipase L1 (2-acylglycerophosphoethanolamine, n-C16:0) (periplasm)
   1-Acyl-sn-glycero-3-phosphoethanolamine (n-C16:0) + H2O -> Sn-Glycero-3-phosphoethanolamine + H+ + Hexadecanoate (n-C16:0)  (periplasm)
   Genes: WP_083844456.1

140. Phospholipase A2 (phosphatidylethanolamine, n-C16:1) (periplasm)
   H2O + Phosphatidylethanolamine (dihexadec-9enoyl, n-C16:1) -> 1-Acyl-sn-glycero-3-phosphoethanolamine (n-C16:1) + H+ + Hexadecenoate (n-C16:1)  (periplasm)
   Genes: WP_083844529.1

141. Lysophospholipase L1 (2-acylglycerophosphoethanolamine, n-C16:1) (periplasm)
   1-Acyl-sn-glycero-3-phosphoethanolamine (n-C16:1) + H2O -> Sn-Glycero-3-phosphoethanolamine + H+ + Hexadecenoate (n-C16:1)  (periplasm)
   Genes: WP_083844456.1

142. Phospholipase A2 (phosphatidylethanolamine, n-C18:0) (periplasm)
   H2O + Phosphatidylethanolamine (dioctadecanoyl, n-C18:0) -> 1-Acyl-sn-glycero-3-phosphoethanolamine (n-C18:0) + H+ + Octadecanoate (n-C18:0)  (periplasm)
   Genes: WP_083844529.1

143. Lysophospholipase L1 (2-acylglycerophosphoethanolamine, n-C18:0) (periplasm)
   1-Acyl-sn-glycero-3-phosphoethanolamine (n-C18:0) + H2O -> Sn-Glycero-3-phosphoethanolamine + H+ + Octadecanoate (n-C18:0)  (periplasm)
   Genes: WP_083844456.1

144. Phospholipase A2 (phosphatidylethanolamine, n-C18:1) (periplasm)
   H2O + Phosphatidylethanolamine (dioctadec-11-enoyl, n-C18:1) -> 1-Acyl-sn-glycero-3-phosphoethanolamine (n-C18:1) + H+ + Octadecenoate (n-C18:1)  (periplasm)
   Genes: WP_083844529.1

145. Lysophospholipase L1 (2-acylglycerophosphoethanolamine, n-C18:1) (periplasm)
   1-Acyl-sn-glycero-3-phosphoethanolamine (n-C18:1) + H2O -> Sn-Glycero-3-phosphoethanolamine + H+ + Octadecenoate (n-C18:1)  (periplasm)
   Genes: WP_083844456.1